Pathway: beta-Alanine metabolism - Chitinophaga pinensis
KEGG pathway cpi00410
Organism: Chitinophaga pinensis (Prokaryotes > Bacteria > Bacteroidota > Chitinophaga)
Derived from the reference map by orthology, which does not show that the pathway is active here.
Class: Metabolism > Metabolism of other amino acids

Pyrimidine degradation, uracil => beta-alanine, thymine => 3-aminoisobutanoate (module M00046, complete in this genome)
1) Uracil <=> 5,6-Dihydrouracil. 5,6-Dihydrouracil + NAD+ <=> Uracil + NADH + H+ (R00977, EC 1.3.1.1). Catalysed by dihydropyrimidine dehydrogenase (NAD+) subunit PreT: Cpin_3447; dihydropyrimidine dehydrogenase (NAD+) subunit PreA: Cpin_3448.
2) 5,6-Dihydrouracil <=> 3-Ureidopropionate. 5,6-Dihydrouracil + H2O <=> 3-Ureidopropionate (R02269, EC 3.5.2.2). Catalysed by dihydropyrimidinase: Cpin_3445.
3) 3-Ureidopropionate <=> beta-Alanine. 3-Ureidopropionate + H2O <=> beta-Alanine + CO2 + Ammonia (R00905, EC 3.5.1.6). Catalysed by beta-ureidopropionase: Cpin_3446.
4) New starting compound: Thymine => (R)-5,6-Dihydrothymine. (R)-5,6-Dihydrothymine + NAD+ <=> Thymine + NADH + H+ (R11026, EC 1.3.1.1). Catalysed by dihydropyrimidine dehydrogenase (NAD+) subunit PreT: Cpin_3447; dihydropyrimidine dehydrogenase (NAD+) subunit PreA: Cpin_3448.
5) (R)-5,6-Dihydrothymine => (R)-3-Ureidoisobutyrate. (R)-5,6-Dihydrothymine + H2O <=> (R)-3-Ureidoisobutyrate (R03055, EC 3.5.2.2). Catalysed by dihydropyrimidinase: Cpin_3445.
6) (R)-3-Ureidoisobutyrate => (R)-3-Amino-2-methylpropanoate. (R)-3-Ureidoisobutyrate + H2O <=> (R)-3-Amino-2-methylpropanoate + CO2 + Ammonia (R04666, EC 3.5.1.6). Catalysed by beta-ureidopropionase: Cpin_3446.

Further reactions
Propenoyl-CoA <=> 3-Hydroxypropionyl-CoA. 3-Hydroxypropionyl-CoA <=> Propenoyl-CoA + H2O (R03045, EC 4.2.1.17). Catalysed by enoyl-CoA hydratase: Cpin_6304.
3-Oxopropanoate => Acetyl-CoA. 3-Oxopropanoate + CoA + NAD+ <=> Acetyl-CoA + CO2 + NADH + H+ (R00705, EC 1.2.1.18, 1.2.1.27). Catalysed by malonate-semialdehyde dehydrogenase (acetylating) / methylmalonate-semialdehyde dehydrogenase: Cpin_3442.
3-Oxopropanoate => Acetyl-CoA. 3-Oxopropanoate + CoA + NADP+ <=> Acetyl-CoA + CO2 + NADPH + H+ (R00706, EC 1.2.1.18). Catalysed by malonate-semialdehyde dehydrogenase (acetylating) / methylmalonate-semialdehyde dehydrogenase: Cpin_3442.
beta-Alanine <=> 3-Oxopropanoate. beta-Alanine + 2-Oxoglutarate <=> 3-Oxopropanoate + L-Glutamate (R00908, EC 2.6.1.55). Catalysed by taurine---2-oxoglutarate transaminase: Cpin_3443.
beta-Alanine => Pantothenate. ATP + (R)-Pantoate + beta-Alanine <=> AMP + Diphosphate + Pantothenate (R02473, EC 6.3.2.1). Catalysed by pantoate--beta-alanine ligase: Cpin_3689.
L-Aspartate => beta-Alanine. L-Aspartate <=> beta-Alanine + CO2 (R00489, EC 4.1.1.11). Catalysed by aspartate 1-decarboxylase: Cpin_3688.
3-Aminopropanal => beta-Alanine. 3-Aminopropanal + NAD+ + H2O <=> beta-Alanine + NADH + H+ (R00904, EC 1.2.1.3). Catalysed by aldehyde dehydrogenase (NAD+): Cpin_0449, Cpin_2087.
4-Aminobutyraldehyde => 4-Aminobutanoate. 4-Aminobutyraldehyde + NAD+ + H2O <=> 4-Aminobutanoate + NADH + H+ (R02549, EC 1.2.1.3). Catalysed by aldehyde dehydrogenase (NAD+): Cpin_0449, Cpin_2087.

Modules complete in this genome
Pyrimidine degradation, uracil => beta-alanine, thymine => 3-aminoisobutanoate (M00046)
